Organism: Lonicera japonica
Source: MapMan bin assignment (PLAZA 5.0)

Genes assigned to this bin (1):
- Lj2A957G10

MapMan bin: RNA processing > pre-mRNA splicing > U2-type-intron-specific major spliceosome > U2 small nuclear ribonucleoprotein particle (snRNP) > pre-mRNA splicing factor (SPF31)
Identifier: 16.2.1.2.7
Parent bin: RNA processing > pre-mRNA splicing > U2-type-intron-specific major spliceosome > U2 small nuclear ribonucleoprotein particle (snRNP)
